Organism: Levilactobacillus acidifarinae DSM 19394 = JCM 15949. Proteins placed by automatic annotation (unreviewed entries).

Member: glycine hydroxymethyltransferase (EC 2.1.2.1). Genes: glyA (FD25_GL001128, A0A0R1LMC8)
  (6R)-5,10-methylene-5,6,7,8-tetrahydrofolate + glycine + H2O = (6S)-5,6,7,8-tetrahydrofolate + L-serine [RHEA:15481]
Member: methylenetetrahydrofolate reductase (NADH) (EC 1.5.1.54); methylenetetrahydrofolate reductase [NAD(P)H] (EC 1.5.1.20). Genes: FD25_GL001960 (A0A0R1LLI6)
  (6S)-5-methyl-5,6,7,8-tetrahydrofolate + NAD(+) = (6R)-5,10-methylene-5,6,7,8-tetrahydrofolate + NADH + H(+) [RHEA:19821]
Member: formate--tetrahydrofolate ligase (EC 6.3.4.3). Genes: fhs (FD25_GL000451, A0A0R1LFB2)
  (6S)-5,6,7,8-tetrahydrofolate + formate + ATP = (6R)-10-formyltetrahydrofolate + ADP + phosphate [RHEA:20221]
Member: methylenetetrahydrofolate dehydrogenase (NADP(+)) (EC 1.5.1.5); methenyltetrahydrofolate cyclohydrolase (EC 3.5.4.9). Genes: folD (FD25_GL000303, A0A0R1LG03)
  (6R)-5,10-methylene-5,6,7,8-tetrahydrofolate + NADP(+) = (6R)-5,10-methenyltetrahydrofolate + NADPH [RHEA:22812]
  (6R)-5,10-methenyltetrahydrofolate + H2O = (6R)-10-formyltetrahydrofolate + H(+) [RHEA:23700]

Pathway: tetrahydrofolate interconversion (one-carbon metabolism) in Levilactobacillus acidifarinae DSM 19394 = JCM 15949.
